Organism: Haloactinospora alba. Proteins placed by automatic annotation (unreviewed entries).

Sub-pathway: L-valine from pyruvate
Step 1 of 4: acetolactate synthase (EC 2.2.1.6). Genes: FHX37_0755 (A0A543NG93), FHX37_0756 (A0A543NG95), FHX37_3479 (A0A543NNQ0)
  2 pyruvate + H(+) = (2S)-2-acetolactate + CO2 [RHEA:25249]
Step 2 of 4: ketol-acid reductoisomerase (NADP(+)) (EC 1.1.1.86); ketol-acid reductoisomerase [NAD(P)(+)] (EC 1.1.1.383). Genes: ilvC (FHX37_0757, A0A543NG99)
  (2R)-2,3-dihydroxy-3-methylbutanoate + NADP(+) = (2S)-2-acetolactate + NADPH + H(+) [RHEA:22068]
  (2R,3R)-2,3-dihydroxy-3-methylpentanoate + NADP(+) = (S)-2-ethyl-2-hydroxy-3-oxobutanoate + NADPH + H(+) [RHEA:13493]
Step 3 of 4: dihydroxy-acid dehydratase (EC 4.2.1.9). Genes: ilvD (FHX37_2342, A0A543NKJ0)
  (2R)-2,3-dihydroxy-3-methylbutanoate = 3-methyl-2-oxobutanoate + H2O [RHEA:24809]
  (2R,3R)-2,3-dihydroxy-3-methylpentanoate = (S)-3-methyl-2-oxopentanoate + H2O [RHEA:27694]
Step 4 of 4: branched-chain-amino-acid transaminase (EC 2.6.1.42). Genes: FHX37_0761 (A0A543NGE2)
  L-valine + 2-oxoglutarate = 3-methyl-2-oxobutanoate + L-glutamate [RHEA:24813]
  L-isoleucine + 2-oxoglutarate = (S)-3-methyl-2-oxopentanoate + L-glutamate [RHEA:24801]
  L-leucine + 2-oxoglutarate = 4-methyl-2-oxopentanoate + L-glutamate [RHEA:18321]

Pathway: L-valine biosynthesis (amino-acid biosynthesis) in Haloactinospora alba.
